Organism: Deinococcus psychrotolerans. Proteins placed by automatic annotation (unreviewed entries).

Sub-pathway: AMP from ADP
Step 1 of 1: adenylate kinase (EC 2.7.4.3). Genes: adk (EHF33_08575, A0A3G8YJV3)
  AMP + ATP = 2 ADP [RHEA:12973]

Pathway: AMP biosynthesis via salvage pathway (purine metabolism) in Deinococcus psychrotolerans.
